Receptor: AT1G35710
Organism: Arabidopsis thaliana

Ligands in cell-cell communication lists:
AT5G10760: listed by PlantPhoneDB; from STRING
PAP16 (Probable inactive purple acid phosphatase 16): listed by PlantPhoneDB; from STRING